Organism: Thermococcus kodakarensis KOD1, genome GCF_000009965.1 (Euryarchaeota); 3 of 6 orthologous groups of one pathway present.

- PpsA, Phosphoenolpyruvate synthase/pyruvate phosphate dikinase (COG0574; EC 2.7.9.1;EC 2.7.9.2): TK_RS00985 (WP_011249155.1, 498 aa), TK_RS06410 (WP_011250243.1, 793 aa)
- PckG, Phosphoenolpyruvate carboxykinase, GTP-dependent (COG1274; EC 4.1.1.32): TK_RS06975 (WP_011250356.1, 623 aa)
- SuhB, Archaeal fructose-1,6-bisphosphatase (COG0483; EC 3.1.3.11): TK_RS03895 (WP_011249738.1, 256 aa)
Not found in this genome: PckA (COG1866), Fbp (COG0158), FbpC (COG3855)

Pathway or system: Gluconeogenesis.
